Protoheme biosynthesis in Tolumonas auensis DSM 9187

Class: Porphyrin-containing compound metabolism. Proteins placed by automatic annotation (unreviewed entries).

Sub-pathway: protoheme from protoporphyrin-IX
Step 1 of 1: protoporphyrin ferrochelatase (EC 4.98.1.1); coproporphyrin ferrochelatase (EC 4.99.1.9). Genes: hemH (Tola_2212, C4L8U1)
  heme b + 2 H(+) = protoporphyrin IX + Fe(2+) [RHEA:22584]
  Fe-coproporphyrin III + 2 H(+) = coproporphyrin III + Fe(2+) [RHEA:49572]

Not placed at a step:
Other members. Genes: Tola_3130 (C4LDV7)
